Organism: Desulfamplus magnetovallimortis. Proteins placed by automatic annotation (unreviewed entries).

Sub-pathway: sn-glycerol 3-phosphate from glycerol
Step 1 of 1: glycerol kinase (EC 2.7.1.30). Genes: glpK (MTBBW1_2120007, A0A1W1HCI8)
  glycerol + ATP = sn-glycerol 3-phosphate + ADP + H(+) [RHEA:21644]

Pathway: glycerol degradation via glycerol kinase pathway (polyol metabolism) in Desulfamplus magnetovallimortis.
